FAD biosynthesis in Schleiferia thermophila

Class: Cofactor biosynthesis. Proteins placed by automatic annotation (unreviewed entries).

Sub-pathway: FAD from FMN
Step 1 of 1: FAD synthase (EC 2.7.7.2); riboflavin kinase (EC 2.7.1.26). Genes: DES35_102445 (A0A369A6M5)
  FMN + ATP + H(+) = FAD + diphosphate [RHEA:17237]
  riboflavin + ATP = FMN + ADP + H(+) [RHEA:14357]
